MapMan bin: RNA processing > mRNA silencing > miRNA pathway > RNA-induced silencing complex (RISC) assembly and export > assembly factor (SAD2/EMA1)
Species: Lotus japonicus
Database: MapMan bin assignment (MapMan store resource 543)
Identifier: 16.5.2.2.4
Parent bin: RNA processing > mRNA silencing > miRNA pathway > RNA-induced silencing complex (RISC) assembly and export

Genes assigned to this bin (4):
lotjagi1g1v0529600, lotjagi1g1v0547000, lotjagi1g1v0547200_lc, lotjagi5g1v0365400
